Organism: Sequoiadendron giganteum
Source: MapMan bin assignment (PLAZA 5.0)

Genes assigned to this bin (1):
- SEGI_04451

MapMan bin: Protein modification > glycosylation > N-linked glycosylation > oligosaccharyl transferase (OST) complex > component DGL1
Identifier: 18.1.1.5.5
Parent bin: Protein modification > glycosylation > N-linked glycosylation > oligosaccharyl transferase (OST) complex
